One subsystem of Gut microbiome atlas model msp_1151, a genome-scale metabolic model of unclassified Succinivibrionaceae (metagenomic species pangenome msp_1151): 4 reactions.
The model file names no subsystems; reactions are grouped by the subsystem or pathway that their identifiers have in BiGG, VMH, KEGG or MetaCyc, so a group may be only a fragment of its pathway.

- NADH + H+ + 5-Dehydrogluconate → NAD + GLCN in the cytosol. D-Gluconate:NAD+ 5-oxidoreductase (EC 1.1.1.69), no gene assigned.
- NADPH + H+ + 5-Dehydrogluconate → NADP + GLCN in the cytosol. D-Gluconate:NADP+ 5-oxidoreductase (EC 1.1.1.69), no gene assigned.
- NADH + H+ + 5-Dehydrogluconate → NAD + L-Idonate in the cytosol. L-Idonate:NAD oxidoreductase (EC 1.1.1.264), no gene assigned.
- NADPH + H+ + 5-Dehydrogluconate → NADP + L-Idonate in the cytosol. L-Idonate:NADP oxidoreductase (EC 1.1.1.128, 1.1.1.264), no gene assigned.

Subsystem: L-idonate degradation